Organism: Avicennia marina
Source: MapMan bin assignment (PLAZA 5.0)

Dioxygenase (1):
MSTRG.23990

MapMan bin: Lipid metabolism > lipid degradation > fatty acid degradation > alpha-oxidation
Identifier: 5.7.3.4
Parent bin: Lipid metabolism > lipid degradation > fatty acid degradation
Child terms with annotated genes: Lipid metabolism > lipid degradation > fatty acid degradation > alpha-oxidation > alpha dioxygenase (1)
